# Amino acid metabolism > shikimate group amino acid biosynthesis > phenylalanine and tyrosine

Organism: Solanum lycopersicum
Source: MapMan bin assignment (MapMan store resource 539)

Amino acid metabolism > shikimate group amino acid biosynthesis > phenylalanine and tyrosine > chorismate mutase (2):
LOC101243843, Solyc11g017240

Amino acid metabolism > shikimate group amino acid biosynthesis > phenylalanine and tyrosine > prephenate aminotransferase (PPA-AT) (1):
- PAT (prephenate aminotransferase)

Amino acid metabolism > shikimate group amino acid biosynthesis > phenylalanine and tyrosine > arogenate dehydrogenase (ADH) (3):
LOC101259263, LOC101259361, LOC101264432

Amino acid metabolism > shikimate group amino acid biosynthesis > phenylalanine and tyrosine > arogenate dehydratase (ADT) (4):
LOC101247331, LOC101247693, LOC101251252, LOC101251350

Identifier: 4.5.2
Parent bin: Amino acid metabolism > shikimate group amino acid biosynthesis
Child terms with annotated genes: Amino acid metabolism > shikimate group amino acid biosynthesis > phenylalanine and tyrosine > chorismate mutase (2); Amino acid metabolism > shikimate group amino acid biosynthesis > phenylalanine and tyrosine > prephenate aminotransferase (PPA-AT) (1); Amino acid metabolism > shikimate group amino acid biosynthesis > phenylalanine and tyrosine > arogenate dehydrogenase (ADH) (3); Amino acid metabolism > shikimate group amino acid biosynthesis > phenylalanine and tyrosine > arogenate dehydratase (ADT) (4)
